# Protein biosynthesis > ribosome biogenesis > small ribosomal subunit (SSU) > SSU processome > pre-40S ribosomal subunit nuclear assembly > UtpB module > assembly factor (PWP2/UTP1)

Organism: Schrenkiella parvula
Source: MapMan bin assignment (PLAZA 5.0)

Genes assigned to this bin (1):
- Sp1g13810

Identifier: 17.1.3.2.1.3.5
Parent bin: Protein biosynthesis > ribosome biogenesis > small ribosomal subunit (SSU) > SSU processome > pre-40S ribosomal subunit nuclear assembly > UtpB module
